One subsystem of EMBL GEMs Pontibacter lucknowensis DM9, a genome-scale metabolic model of Pontibacter lucknowensis DM9: 9 reactions and 6 genes.
The model file names no subsystems; reactions are grouped by the subsystem or pathway that their identifiers have in BiGG, VMH, KEGG or MetaCyc, so a group may be only a fragment of its pathway.

reaction | equation | compartment | EC | gene rule | PMID
3-hydroxypimeloyl-CoA dehydrogenase | NAD+ + 3-Hydroxypimelyl-CoA <-> H+ + NADH + 3-Oxopimeloyl-CoA | cytosol | 1.1.1.35 | WP_007660458.1 | -
Oxopimelylcoa:glutarylcoa acyltransferase | CoA + 3-Oxopimeloyl-CoA <-> Acetyl-CoA + 5 H+ + Glutaryl-CoA | cytosol | 2.3.1.16 | WP_007653018.1 | -
6-oxo-cyclohex-1-ene-carbonyl-CoA hydrolase | 3-Hydroxypimelyl-CoA -> 4 H+ + 2 H2O + 6-oxocyclohex-1-ene-1-carboxyl-CoA | cytosol | 3.7.1.21 | - | -
6-hydroxycyclohex-1-ene-1-carbonyl CoA dehydrogenase | NAD+ + 6-Hydroxycyclohex-1-ene-1-carboxyl-CoA <-> 5 H+ + NADH + 6-oxocyclohex-1-ene-1-carboxyl-CoA | cytosol | 1.1.1.368 | - | -
Succinyl:benzoate CoA transferase | 4 H+ + Succinyl-CoA + Benzoate <-> Succinate + Benzoyl-CoA | cytosol | - | WP_076421829.1 | -
BenzoylCoA reductase (Ech associated, periplasm) 6 protons | 6 H+ [periplasm] + Benzoyl-CoA [cytosol] + Ferredoxin (reduced form 4:2) [cytosol] <-> 4 H+ [cytosol] + Cyclohexa-1,5-dienecarbonyl-CoA [cytosol] + Ferredoxin (oxidized form 4:2) [cytosol] | several | - | - | -
Cyclohexa-1,5-dienecarbonyl-CoA hydro-lyase | H2O + Cyclohexa-1,5-dienecarbonyl-CoA <-> 6-Hydroxycyclohex-1-ene-1-carboxyl-CoA | cytosol | 4.2.1.100 | - | -
Succinyl:4-hydroxybenzoate CoA transferase | 4-Hydroxybenzoate + Succinyl-CoA <-> Succinate + 4 hydroxybenoyl CoA | cytosol | - | WP_076421829.1 | -
4-hydroxybenzoylCoA reducatse | 6 H+ + 4 hydroxybenoyl CoA + Ferredoxin (reduced form 4:2) -> H2O + Benzoyl-CoA + Ferredoxin (oxidized form 4:2) | cytosol | - | WP_076421556.1 and WP_076421557.1 and WP_076421558.1 | -

Subsystem: Aromatic Compound degradation